Organism: Zea mays
Source: MapMan bin assignment (PLAZA 5.0)

TWS-precursor polypeptide (1):
LOC103632076

Polypeptide (4):
LOC100275670 LOC100278255 LOC100278977 Zm00001eb320380

Receptor (3):
LOC100279517, LOC103630101, Zm00001eb321900

MapMan bin: Phytohormone action > signalling peptides > NCRP (non-cysteine-rich-peptide) category > CIF-peptide activity
Identifier: 11.10.1.4
Parent bin: Phytohormone action > signalling peptides > NCRP (non-cysteine-rich-peptide) category
Child terms with annotated genes: Phytohormone action > signalling peptides > NCRP (non-cysteine-rich-peptide) category > CIF-peptide activity > TWS-precursor polypeptide (TWS1) (1); Phytohormone action > signalling peptides > NCRP (non-cysteine-rich-peptide) category > CIF-peptide activity > CIF-precursor polypeptide (4); Phytohormone action > signalling peptides > NCRP (non-cysteine-rich-peptide) category > CIF-peptide activity > CIF/TWS1-peptide receptor (GSO) (3)
